ZNF132: predicted functional interactions
Reactome functional interaction network. Organism: Homo sapiens.

- ZNF132 has a predicted functional interaction (classifier score) with SALL3 (0.89), SCRT1 (0.89), SNAI3 (0.89), VEZF1 (0.89), ZBTB11 (0.89), ZBTB48 (0.91), ZFP28 (0.89), ZFP3 (0.90), ZIM3 (0.89), ZKSCAN7 (0.89), ZNF100 (0.89), ZNF107 (0.89), ZNF14 (0.91), ZNF142 (0.89), ZNF155 (0.89), ZNF160 (0.89), ZNF17 (0.89), ZNF18 (0.89), ZNF182 (0.89), ZNF19 (0.89), ZNF2 (0.89), ZNF215 (0.89), ZNF225 (0.89), ZNF229 (0.89), ZNF232 (0.89), ZNF251 (0.89), ZNF28 (0.89), ZNF30 (0.89), ZNF300 (0.89), ZNF324 (0.89), ZNF33B (0.89), ZNF35 (0.89), ZNF354C (0.89), ZNF358 (0.89), ZNF382 (0.89), ZNF383 (0.89), ZNF396 (0.89), ZNF416 (0.89), ZNF420 (0.89), ZNF429 (0.89), ZNF430 (0.89), ZNF433 (0.88), ZNF436 (0.89), ZNF44 (0.89), ZNF441 (0.89), ZNF442 (0.89), ZNF443 (0.88), ZNF449 (0.89), ZNF454 (0.89), ZNF471 (0.89), ZNF485 (0.89), ZNF486 (0.89), ZNF490 (0.90), ZNF491 (0.89), ZNF497 (0.89), ZNF501 (0.89), ZNF510 (0.88), ZNF514 (0.89), ZNF517 (0.91), ZNF534 (0.89), ZNF547 (0.89), ZNF549 (0.88), ZNF554 (0.89), ZNF556 (0.89), ZNF558 (0.89), ZNF560 (0.89), ZNF561 (0.89), ZNF563 (0.88), ZNF566 (0.89), ZNF57 (0.89), ZNF575 (0.89), ZNF576 (0.89), ZNF582 (0.89), ZNF583 (0.89), ZNF584 (0.89), ZNF585A (0.88), ZNF585B (0.89), ZNF594 (0.90), ZNF596 (0.89), ZNF607 (0.89), ZNF611 (0.89), ZNF615 (0.89), ZNF619 (0.89), ZNF621 (0.89), ZNF623 (0.88), ZNF627 (0.88), ZNF630 (0.89), ZNF653 (0.89), ZNF658 (0.89), ZNF668 (0.89), ZNF669 (0.89), ZNF681 (0.89), ZNF683 (0.89), ZNF687 (0.89), ZNF692 (0.89), ZNF696 (0.91), ZNF700 (0.89), ZNF701 (0.89), ZNF708 (0.90), ZNF709 (0.88), ZNF713 (0.89), ZNF726 (0.89), ZNF780B (0.92), ZNF791 (0.89), ZNF799 (0.89), ZNF800 (0.89), ZNF808 (0.89), ZNF81 (0.89), ZNF823 (0.89), ZNF875 (0.89), ZNF90 (0.89), ZSCAN20 (0.89), ZSCAN25 (0.89), ZSCAN31 (0.89), ZSCAN4 (0.89), ZSCAN5A (0.89).